Organism: Physcomitrium patens
Source: MapMan bin assignment (MapMan store resource 542)

Genes assigned to this bin (2):
- pp3c26_7240v3.1
- pp3c4_17150v3.1

MapMan bin: Protein homeostasis > ubiquitin-proteasome system > ubiquitin-fold protein conjugation > ubiquitin conjugation (ubiquitylation) > ubiquitin-ligase E3 activities > RING-domain E3 ligase activities > RING-H2-class ligase activities > ubiquitin protein ligase (RIE1)
Identifier: 19.2.2.1.4.3.3.7
Parent bin: Protein homeostasis > ubiquitin-proteasome system > ubiquitin-fold protein conjugation > ubiquitin conjugation (ubiquitylation) > ubiquitin-ligase E3 activities > RING-domain E3 ligase activities > RING-H2-class ligase activities
